Riboflavin biosynthesis in Gelidibacter gilvus

Class: Cofactor biosynthesis. Proteins placed by automatic annotation (unreviewed entries).

Sub-pathway: 2-hydroxy-3-oxobutyl phosphate from D-ribulose 5-phosphate
Step 1 of 1: 3,4-dihydroxy-2-butanone-4-phosphate synthase (EC 4.1.99.12). Genes: ribB (ESZ48_15680, A0A4Q0XFZ8)
  D-ribulose 5-phosphate = (2S)-2-hydroxy-3-oxobutyl phosphate + formate + H(+) [RHEA:18457]

Sub-pathway: 5-amino-6-(D-ribitylamino)uracil from GTP
Step 2 of 4: diaminohydroxyphosphoribosylaminopyrimidine deaminase (EC 3.5.4.26); 5-amino-6-(5-phosphoribosylamino)uracil reductase (EC 1.1.1.193). Genes: ribD (ESZ48_08265, A0A4Q0XJV6)
  2,5-diamino-6-hydroxy-4-(5-phosphoribosylamino)-pyrimidine + H2O + H(+) = 5-amino-6-(5-phospho-D-ribosylamino)uracil + NH4(+) [RHEA:21868]
  5-amino-6-(5-phospho-D-ribitylamino)uracil + NADP(+) = 5-amino-6-(5-phospho-D-ribosylamino)uracil + NADPH + H(+) [RHEA:17845]

Sub-pathway: riboflavin from 2-hydroxy-3-oxobutyl phosphate and 5-amino-6-(D-ribitylamino)uracil
Step 1 of 2: 6,7-dimethyl-8-ribityllumazine synthase (EC 2.5.1.78). Genes: ribH (ESZ48_07970, A0A4Q0XIE4)
  (2S)-2-hydroxy-3-oxobutyl phosphate + 5-amino-6-(D-ribitylamino)uracil = 6,7-dimethyl-8-(1-D-ribityl)lumazine + phosphate + 2 H2O + H(+) [RHEA:26152]
